Organism: Veillonella montpellierensis DNF00314. Proteins placed by automatic annotation (unreviewed entries).

Sub-pathway: L-homoserine from L-aspartate
Step 1 of 3: aspartate kinase (EC 2.7.2.4). Genes: HMPREF0872_00775 (A0A096AM35)
  L-aspartate + ATP = 4-phospho-L-aspartate + ADP [RHEA:23776]
Step 2 of 3: aspartate-semialdehyde dehydrogenase (EC 1.2.1.11). Genes: asd (HMPREF0872_02355, A0A096AMP2)
  L-aspartate 4-semialdehyde + phosphate + NADP(+) = 4-phospho-L-aspartate + NADPH + H(+) [RHEA:24284]
Step 3 of 3: homoserine dehydrogenase (EC 1.1.1.3). Genes: HMPREF0872_02505 (A0A096AMR8)
  L-homoserine + NADP(+) = L-aspartate 4-semialdehyde + NADPH + H(+) [RHEA:15761]

Sub-pathway: L-methionine from L-homocysteine (MetH route)
Step 1 of 1: methionine synthase (EC 2.1.1.13). Genes: HMPREF0872_08195 (A0A096CMC9)
  (6S)-5-methyl-5,6,7,8-tetrahydrofolate + L-homocysteine = (6S)-5,6,7,8-tetrahydrofolate + L-methionine [RHEA:11172]

Sub-pathway: O-acetyl-L-homoserine from L-homoserine
Step 1 of 1: homoserine O-acetyltransferase (EC 2.3.1.31). Genes: metAA (HMPREF0872_06740, A0A096AII4)
  L-homoserine + acetyl-CoA = O-acetyl-L-homoserine + CoA [RHEA:13701]

Pathway: L-methionine biosynthesis via de novo pathway (amino-acid biosynthesis) in Veillonella montpellierensis DNF00314.
